Organism: Oryza brachyantha
Source: MapMan bin assignment (PLAZA 5.0)

Aldose 6-phosphate reductase (2):
LOC102713521 LOC102713798

Dehydrogenase (1):
OB08G29210

MapMan bin: Carbohydrate metabolism > sorbitol metabolism
Identifier: 3.5
Parent bin: Carbohydrate metabolism
Child terms with annotated genes: Carbohydrate metabolism > sorbitol metabolism > aldose 6-phosphate reductase (2); Carbohydrate metabolism > sorbitol metabolism > sorbitol dehydrogenase (1)
